Ribosome 50S subunit in Calditerrivibrio nitroreducens DSM 19672

Genome GCF_000183405.1 (Deferribacterota); 31 of 33 orthologous groups present.

- RplA, Ribosomal protein L1 (COG0081): CALNI_RS07715 (WP_013451650.1, 233 aa)
- RplB, Ribosomal protein L2 (COG0090): CALNI_RS07575 (WP_013451623.1, 274 aa)
- RplC, Ribosomal protein L3 (COG0087): CALNI_RS07590 (WP_013451626.1, 212 aa)
- RplD, Ribosomal protein L4 (COG0088): CALNI_RS07585 (WP_013451625.1, 207 aa)
- RplE, Ribosomal protein L5 (COG0094): CALNI_RS07530 (WP_013451614.1, 180 aa)
- RplF, Ribosomal protein L6P/L9E (COG0097): CALNI_RS07515 (WP_013451611.1, 179 aa)
- RplI, Ribosomal protein L9 (COG0359): CALNI_RS00515 (WP_013450235.1, 148 aa)
- RplJ, Ribosomal protein L10 (COG0244): CALNI_RS07710 (WP_013451649.1, 171 aa)
- RplK, Ribosomal protein L11 (COG0080): CALNI_RS07720 (WP_013451651.1, 141 aa)
- RplL, Ribosomal protein L7/L12 (COG0222): CALNI_RS07705 (WP_013451648.1, 127 aa)
- RplM, Ribosomal protein L13 (COG0102): CALNI_RS10200 (WP_013452115.1, 141 aa)
- RplN, Ribosomal protein L14 (COG0093): CALNI_RS07540 (WP_013451616.1, 122 aa)
- RplO, Ribosomal protein L15 (COG0200): CALNI_RS07500 (WP_013451608.1, 149 aa)
- RplP, Ribosomal protein L16/L10AE (COG0197): CALNI_RS07555 (WP_249762008.1, 128 aa)
- RplQ, Ribosomal protein L17 (COG0203): CALNI_RS07455 (WP_013451598.1, 126 aa)
- RplR, Ribosomal protein L18 (COG0256): CALNI_RS07510 (WP_013451610.1, 119 aa)
- RplS, Ribosomal protein L19 (COG0335): CALNI_RS10195 (WP_013452114.1, 118 aa)
- RplT, Ribosomal protein L20 (COG0292): CALNI_RS06620 (WP_013451441.1, 115 aa)
- RplU, Ribosomal protein L21 (COG0261): CALNI_RS10315 (WP_013452138.1, 104 aa)
- RplV, Ribosomal protein L22 (COG0091): CALNI_RS07565 (WP_013451621.1, 110 aa)
- RplW, Ribosomal protein L23 (COG0089): CALNI_RS07580 (WP_013451624.1, 93 aa)
- RplX, Ribosomal protein L24 (COG0198): CALNI_RS07535 (WP_249762007.1, 107 aa)
- RpmA, Ribosomal protein L27 (COG0211): CALNI_RS10320 (WP_013452139.1, 87 aa)
- RpmB, Ribosomal protein L28 (COG0227): CALNI_RS03500 (WP_013450824.1, 63 aa)
- RpmC, Ribosomal protein L29 (COG0255): CALNI_RS07550 (WP_013451618.1, 64 aa)
- RpmE, Ribosomal protein L31 (COG0254): CALNI_RS01450 (WP_013450422.1, 70 aa)
- RpmF, Ribosomal protein L32 (COG0333): CALNI_RS06120 (WP_013451341.1, 60 aa)
- RpmG, Ribosomal protein L33 (COG0267): CALNI_RS07740 (WP_013451654.1, 49 aa)
- RpmH, Ribosomal protein L34 (COG0230): CALNI_RS05135 (WP_013451150.1, 47 aa)
- RpmI, Ribosomal protein L35 (COG0291): CALNI_RS06625 (WP_013451442.1, 65 aa)
- RpmJ, Ribosomal protein L36 (COG0257): CALNI_RS11120 (WP_013451603.1, 37 aa)
Not found in this genome: RplY (COG1825), RpmD (COG1841)
